TP53 Regulates Transcription of Caspase Activators and Caspases

Organism: Canis familiaris
Source: Reactome R-CFA-6803207

Inferred computationally, by protein orthology, from the curated human pathway; names of forms and residue numbers follow that pathway's proteins.

References, PMID: 14688482, 11278253, 15580302, 11559530, 10973264, 12089322, 17284521

Parent pathway: TP53 Regulates Transcription of Cell Death Genes

Steps in order:

1. ATM phosphorylates PIDD1
Equation: ATP + PIDD1 => ADP + phospho-PIDD1
Takes place in: nucleoplasm
Enzyme or catalyst: phospho-ATM, protein serine/threonine kinase activity (EC 2.7.11.-)
Where:
  phospho-PIDD1: with O-phospho-L-threonine at 788
  phospho-ATM: with O-phospho-L-serine at 1981, N6-acetyl-L-lysine at 3016
References, PMID: 22854598
Follows, from another pathway: MRN activates ATM (in DNA Damage/Telomere Stress Induced Senescence)
Followed by: step 2

2. PIDD1 translocates to the cytosol
Equation: phospho-PIDD1 [nucleoplasm] => phospho-PIDD1 [cytosol]
References, PMID: 22854598
Followed by: step 3

3. PIDD1 associates with CRADD
Equation: 7 CRADD + 5 phospho-PIDD1 => PIDDosome
Takes place in: cytosol
Where:
  PIDDosome = complex of 7 CRADD, 5 phospho-PIDD1
References, PMID: 22854598, 15073321, 25528640

Genes (3): ATM, CRADD, PIDD1